Target: Rbm43
Organism: Mus musculus (translated from human by orthology)
Evidence: text mining, prediction, high-throughput screens or automatic expansion of pathway diagrams; not curated as such by hand
Identifier: Q99J64
Protein name: RNA-binding protein 43

Text-mined or predicted regulation:
- Transcription factors without a cited paper, each regulates transcription of Rbm43: Cebpa, Ctcf, Ets1, Mitf, Stat1, Tfap2c, Tp53 [PAZAR, DoRothEA confidence D]; E2f4 [ARACNe-GTEx, PAZAR, DoRothEA confidence D]